NAD(+) biosynthesis in Bondarzewia mesenterica

Class: Cofactor biosynthesis. Proteins placed by automatic annotation (unreviewed entries).

Sub-pathway: NAD(+) from deamido-NAD(+) (L-Gln route)
Step 1 of 1: NAD(+) synthase (glutamine-hydrolyzing) (EC 6.3.5.1). Genes: EW146_g8214 (A0A4S4LG88)
  deamido-NAD(+) + L-glutamine + ATP + H2O = L-glutamate + AMP + diphosphate + NAD(+) + H(+) [RHEA:24384]

Sub-pathway: nicotinate D-ribonucleotide from nicotinate
Step 1 of 1: nicotinate phosphoribosyltransferase (EC 6.3.4.21). Genes: EW146_g10390 (A0A4S4L288)
  5-phospho-alpha-D-ribose 1-diphosphate + nicotinate + ATP + H2O = nicotinate beta-D-ribonucleotide + ADP + phosphate + diphosphate [RHEA:36163]

Sub-pathway: quinolinate from L-kynurenine
Step 1 of 3: kynurenine 3-monooxygenase (EC 1.14.13.9). Genes: BNA4 (EW146_g5276, A0A4V6S1F5)
  L-kynurenine + NADPH + O2 + H(+) = 3-hydroxy-L-kynurenine + NADP(+) + H2O [RHEA:20545]

Sub-pathway: nicotinate D-ribonucleotide from quinolinate
Step 1 of 1: nicotinate-nucleotide diphosphorylase (carboxylating) (EC 2.4.2.19). Genes: EW146_g4206 (A0A4S4LV78)
  nicotinate beta-D-ribonucleotide + CO2 + diphosphate = quinolinate + 5-phospho-alpha-D-ribose 1-diphosphate + 2 H(+) [RHEA:12733]
